# Coenzyme metabolism > iron-sulfur cluster assembly machinery > mitochondrial ISC system > transfer phase > scaffold protein (ISC-A)

Organism: Tarenaya hassleriana
Source: MapMan bin assignment (PLAZA 5.0)

Genes assigned to this bin (1):
- THA.LOC104804331

Identifier: 7.11.2.2.1
Parent bin: Coenzyme metabolism > iron-sulfur cluster assembly machinery > mitochondrial ISC system > transfer phase
